Chorismate biosynthesis in Desulfocucumis palustris

Class: Metabolic intermediate biosynthesis. Proteins placed by automatic annotation (unreviewed entries).

Sub-pathway: chorismate from D-erythrose 4-phosphate and phosphoenolpyruvate
Step 2 of 7: 3-dehydroquinate synthase (EC 4.2.3.4). Genes: aroB (DCCM_3316, A0A2L2XDV1)
  7-phospho-2-dehydro-3-deoxy-D-arabino-heptonate = 3-dehydroquinate + phosphate [RHEA:21968]
Step 4 of 7: shikimate dehydrogenase (NADP(+)) (EC 1.1.1.25). Genes: aroE (DCCM_3319, A0A2L2XCY6)
  shikimate + NADP(+) = 3-dehydroshikimate + NADPH + H(+) [RHEA:17737]
Step 5 of 7: shikimate kinase (EC 2.7.1.71). Genes: aroK (DCCM_3317, A0A2L2XDA2)
  shikimate + ATP = 3-phosphoshikimate + ADP + H(+) [RHEA:13121]
Step 7 of 7: chorismate synthase (EC 4.2.3.5). Genes: aroC (DCCM_3318, A0A2L2XIX4)
  5-O-(1-carboxyvinyl)-3-phosphoshikimate = chorismate + phosphate [RHEA:21020]
